Organism: Nocardia macrotermitis. Proteins placed by automatic annotation (unreviewed entries).

Sub-pathway: N(2)-acetyl-L-ornithine from L-glutamate
Step 1 of 4: amino-acid N-acetyltransferase (EC 2.3.1.1); glutamate N-acetyltransferase (EC 2.3.1.35). Genes: argJ (NRB20_42290, A0A7K0D5W4)
  L-glutamate + acetyl-CoA = N-acetyl-L-glutamate + CoA + H(+) [RHEA:24292]
  N(2)-acetyl-L-ornithine + L-glutamate = N-acetyl-L-glutamate + L-ornithine [RHEA:15349]
Step 2 of 4: acetylglutamate kinase (EC 2.7.2.8). Genes: argB (NRB20_42280, A0A7K0D5W8)
  N-acetyl-L-glutamate + ATP = N-acetyl-L-glutamyl 5-phosphate + ADP [RHEA:14629]
Step 3 of 4: N-acetyl-gamma-glutamyl-phosphate reductase (EC 1.2.1.38). Genes: argC (NRB20_42300, A0A7K0D6D9)
  N-acetyl-L-glutamate 5-semialdehyde + phosphate + NADP(+) = N-acetyl-L-glutamyl 5-phosphate + NADPH + H(+) [RHEA:21588]
Step 4 of 4: acetylornithine transaminase (EC 2.6.1.11). Genes: argD (NRB20_42270, A0A7K0D5V9)
  N(2)-acetyl-L-ornithine + 2-oxoglutarate = N-acetyl-L-glutamate 5-semialdehyde + L-glutamate [RHEA:18049]

Sub-pathway: carbamoyl phosphate from bicarbonate
Step 1 of 1: carbamoyl-phosphate synthase (glutamine-hydrolyzing) (EC 6.3.5.5). Genes: carA (NRB20_50850, A0A7K0D9G8)
  hydrogencarbonate + L-glutamine + 2 ATP + H2O = carbamoyl phosphate + L-glutamate + 2 ADP + phosphate + 2 H(+) [RHEA:18633]
  L-glutamine + H2O = L-glutamate + NH4(+) [RHEA:15889]
Step 1 of 1: carbamoyl-phosphate synthase (glutamine-hydrolyzing) (EC 6.3.5.5); carbamoyl-phosphate synthase (ammonia) (EC 6.3.4.16). Genes: carB (NRB20_50860, A0A7K0D865)
  hydrogencarbonate + L-glutamine + 2 ATP + H2O = carbamoyl phosphate + L-glutamate + 2 ADP + phosphate + 2 H(+) [RHEA:18633]
  hydrogencarbonate + NH4(+) + 2 ATP = carbamoyl phosphate + 2 ADP + phosphate + 2 H(+) [RHEA:18029]

Sub-pathway: L-arginine from L-ornithine and carbamoyl phosphate
Step 2 of 3: argininosuccinate synthase (EC 6.3.4.5). Genes: argG (NRB20_42110, A0A7K0D6Y8)
  L-citrulline + L-aspartate + ATP = 2-(N(omega)-L-arginino)succinate + AMP + diphosphate + H(+) [RHEA:10932]
Step 3 of 3: argininosuccinate lyase (EC 4.3.2.1). Genes: argH (NRB20_42090, A0A7K0D5U5)
  2-(N(omega)-L-arginino)succinate = fumarate + L-arginine [RHEA:24020]

Not placed at a step:
Other members. Genes: argR (NRB20_42250, A0A7K0D5T1)

Pathway: L-arginine biosynthesis (amino-acid biosynthesis) in Nocardia macrotermitis.
